Isopentenyl diphosphate biosynthesis via DXP pathway in Jonquetella anthropi DSM 22815

Class: Isoprenoid biosynthesis. Proteins placed by automatic annotation (unreviewed entries).

Sub-pathway: isopentenyl diphosphate from 1-deoxy-D-xylulose 5-phosphate
Step 1 of 6: 1-deoxy-D-xylulose-5-phosphate reductoisomerase (EC 1.1.1.267). Genes: dxr (JonanDRAFT_0697, H0UK74)
  2-C-methyl-D-erythritol 4-phosphate + NADP(+) = 1-deoxy-D-xylulose 5-phosphate + NADPH + H(+) [RHEA:13717]
Step 4 of 6: 2-C-methyl-D-erythritol 2,4-cyclodiphosphate synthase (EC 4.6.1.12). Genes: ispF (JonanDRAFT_0373, H0UJ58)
  4-CDP-2-C-methyl-D-erythritol 2-phosphate = 2-C-methyl-D-erythritol 2,4-cyclic diphosphate + CMP [RHEA:23864]
Step 5 of 6: (E)-4-hydroxy-3-methylbut-2-enyl-diphosphate synthase (flavodoxin) (EC 1.17.7.3). Genes: ispG (JonanDRAFT_0699, H0UK76)
  (2E)-4-hydroxy-3-methylbut-2-enyl diphosphate + oxidized [flavodoxin] + H2O + 2 H(+) = 2-C-methyl-D-erythritol 2,4-cyclic diphosphate + reduced [flavodoxin] [RHEA:43604]
Step 6 of 6: 4-hydroxy-3-methylbut-2-enyl diphosphate reductase (EC 1.17.7.4). Genes: ispH (JonanDRAFT_1410, H0UIM9)
  isopentenyl diphosphate + 2 oxidized [2Fe-2S]-[ferredoxin] + H2O = (2E)-4-hydroxy-3-methylbut-2-enyl diphosphate + 2 reduced [2Fe-2S]-[ferredoxin] + 2 H(+) [RHEA:24488]
  dimethylallyl diphosphate + 2 oxidized [2Fe-2S]-[ferredoxin] + H2O = (2E)-4-hydroxy-3-methylbut-2-enyl diphosphate + 2 reduced [2Fe-2S]-[ferredoxin] + 2 H(+) [RHEA:24825]
